Propanoate degradation in Pseudomonas mangrovi

Class: Organic acid metabolism. Proteins placed by automatic annotation (unreviewed entries).

Member: aconitate hydratase (EC 4.2.1.3); 2-methylisocitrate dehydratase (EC 4.2.1.99). Genes: acnB (DBO85_14245, A0A2T5P6Z9)
  citrate = D-threo-isocitrate [RHEA:10336]
  (2S,3R)-3-hydroxybutane-1,2,3-tricarboxylate = 2-methyl-cis-aconitate + H2O [RHEA:17941]
Member: methylisocitrate lyase (EC 4.1.3.30). Genes: prpB (DBO85_15185, A0A2T5P7H3)
  (2S,3R)-3-hydroxybutane-1,2,3-tricarboxylate = pyruvate + succinate [RHEA:16809]
